Pathway: Monobactam biosynthesis - Thermoanaerobacterium saccharolyticum
KEGG pathway tsh00261
Organism: Thermoanaerobacterium saccharolyticum (Prokaryotes > Bacteria > Clostridia > Thermoanaerobacterium)
The steps and any description are KEGG's general ones. This genome's genes are matched to them by orthology.
Class: Metabolism > Biosynthesis of other secondary metabolites

Monobactams are beta-lactam antibiotics containing a monocyclic beta-lactam nucleus, which is structurally different from penicillin and cephalosporin core structures with another fused ring. This diagram shows biosynthesis of nocardicin A, a naturally occurring monobactam, via the pentapeptide formed by condensation of L-4-hydroxyphenylglycine (L-pHPG), L-arginine and L-serine. Other naturally occurring monobactams are also shown but the biosynthetic pathway is not yet fully characterized. Sulfazecin and other 3-aminomonobactamic acid derivatives are derived from serine or threonine, and tabtoxinine-beta-lactam is a phytotoxin. Aztreonam, a synthetic monobactam originally isolated as SQ 26,180 from Chromobacterium violaceum, is the first clinically used monobactam.

Reactions:
  L-Aspartate => 4-Phospho-L-aspartate. ATP + L-Aspartate <=> ADP + 4-Phospho-L-aspartate (R00480, EC 2.7.2.4). Catalysed by aspartate kinase: Tsac_1839.
  Sulfate => Adenylyl sulfate. ATP + Sulfate <=> Diphosphate + Adenylyl sulfate (R00529, EC 2.7.7.4). Catalysed by sulfate adenylyltransferase subunit 1: Tsac_1662; sulfate adenylyltransferase subunit 2: Tsac_1661.
  Pyruvate + L-Aspartate 4-semialdehyde => (2S,4S)-4-Hydroxy-2,3,4,5-tetrahydrodipicolinate. L-Aspartate 4-semialdehyde + Pyruvate <=> (2S,4S)-4-Hydroxy-2,3,4,5-tetrahydrodipicolinate + H2O (R10147, EC 4.3.3.7). Catalysed by 4-hydroxy-tetrahydrodipicolinate synthase: Tsac_0722, Tsac_1523.
  (2S,4S)-4-Hydroxy-2,3,4,5-tetrahydrodipicolinate => 2,3,4,5-Tetrahydrodipicolinate. 2,3,4,5-Tetrahydrodipicolinate + NAD+ + H2O <=> (2S,4S)-4-Hydroxy-2,3,4,5-tetrahydrodipicolinate + NADH + H+ (R04198, EC 1.17.1.8). Catalysed by 4-hydroxy-tetrahydrodipicolinate reductase: Tsac_1522.
  (2S,4S)-4-Hydroxy-2,3,4,5-tetrahydrodipicolinate => 2,3,4,5-Tetrahydrodipicolinate. 2,3,4,5-Tetrahydrodipicolinate + NADP+ + H2O <=> (2S,4S)-4-Hydroxy-2,3,4,5-tetrahydrodipicolinate + NADPH + H+ (R04199, EC 1.17.1.8). Catalysed by 4-hydroxy-tetrahydrodipicolinate reductase: Tsac_1522.
  (S)-4-Hydroxymandelate => 4-Hydroxyphenylglyoxylate. (S)-4-Hydroxymandelate + Oxygen <=> 4-Hydroxyphenylglyoxylate + Hydrogen peroxide (R06633, EC 1.1.3.46). Catalysed by 4-hydroxymandelate oxidase: Tsac_2535.

Other genes on the map:
  Tsac_1524: aspartate-semialdehyde dehydrogenase [K00133; EC 1.2.1.11]
